Organism: Azospirillum ramasamyi. Proteins placed by automatic annotation (unreviewed entries).

Member: pyrroloquinoline-quinone synthase (EC 1.3.3.11). Genes: pqqC (DM194_18575, A0A2U9SBV6)
  6-(2-amino-2-carboxyethyl)-7,8-dioxo-1,2,3,4,7,8-hexahydroquinoline-2,4-dicarboxylate + 3 O2 = pyrroloquinoline quinone + 2 H2O2 + 2 H2O + H(+) [RHEA:10692]
Member: PqqA peptide cyclase (EC 1.21.98.4). Genes: pqqE (DM194_18565, A0A2U9SCG2)
  [PQQ precursor protein] + S-adenosyl-L-methionine = E-Y cross-linked-[PQQ precursor protein] + 5'-deoxyadenosine + L-methionine + H(+) [RHEA:56836]
Other members. Genes: pqqA (DM194_17135, A0A2U9SB20), pqqD (DM194_18570, A0A2U9SCY0), pqqB (DM194_18580, A0A2U9SEQ5), pqqA (DM194_18585, A0A2U9SFF8)

Pathway: pyrroloquinoline quinone biosynthesis (cofactor biosynthesis) in Azospirillum ramasamyi.
